Coenzyme A biosynthesis in Streptomyces montanus

Class: Cofactor biosynthesis. Proteins placed by automatic annotation (unreviewed entries).

Sub-pathway: CoA from (R)-pantothenate
Step 1 of 5: pantothenate kinase (EC 2.7.1.33). Genes: coaX (FE633_39360, A0A5R9FJQ3), coaA (FE633_12015, A0A5R9FX06)
  (R)-pantothenate + ATP = (R)-4'-phosphopantothenate + ADP + H(+) [RHEA:16373]
Step 3 of 5: phosphopantothenoylcysteine decarboxylase (EC 4.1.1.36); phosphopantothenate--cysteine ligase (CTP) (EC 6.3.2.5). Genes: coaBC (FE633_26845, A0A5R9FM13)
  N-[(R)-4-phosphopantothenoyl]-L-cysteine + H(+) = (R)-4'-phosphopantetheine + CO2 [RHEA:16793]
  (R)-4'-phosphopantothenate + L-cysteine + CTP = N-[(R)-4-phosphopantothenoyl]-L-cysteine + CMP + diphosphate + H(+) [RHEA:19397]
Step 4 of 5: pantetheine-phosphate adenylyltransferase (EC 2.7.7.3). Genes: coaD (FE633_43545, A0A5R9FAH4)
  (R)-4'-phosphopantetheine + ATP + H(+) = 3'-dephospho-CoA + diphosphate [RHEA:19801]
Step 5 of 5: dephospho-CoA kinase (EC 2.7.1.24). Genes: coaE (FE633_30800, A0A5R9FKF0)
  3'-dephospho-CoA + ATP = ADP + CoA + H(+) [RHEA:18245]
